Redox homeostasis > thiol-based redox regulation > peroxiredoxin activities
Medicago truncatula, MapMan bin assignment (PLAZA 5.0)

Identifier: 10.4.2
Parent bin: Redox homeostasis > thiol-based redox regulation
Child terms with annotated genes: Redox homeostasis > thiol-based redox regulation > peroxiredoxin activities > typical 2-Cys peroxiredoxin (2-CysPrx) (2); Redox homeostasis > thiol-based redox regulation > peroxiredoxin activities > atypical 2-Cys peroxiredoxin (PrxQ) (1); Redox homeostasis > thiol-based redox regulation > peroxiredoxin activities > 1-Cys peroxiredoxin (1-CysPrx) (1); Redox homeostasis > thiol-based redox regulation > peroxiredoxin activities > type-2 peroxiredoxin (PrxII) (3)

Redox homeostasis > thiol-based redox regulation > peroxiredoxin activities > typical 2-Cys peroxiredoxin (2-CysPrx) (2):
- Medtr1g105090
- Medtr7g105830

Redox homeostasis > thiol-based redox regulation > peroxiredoxin activities > atypical 2-Cys peroxiredoxin (PrxQ) (1):
- Medtr4g124790

Redox homeostasis > thiol-based redox regulation > peroxiredoxin activities > 1-Cys peroxiredoxin (1-CysPrx) (1):
Medtr4g094720

Redox homeostasis > thiol-based redox regulation > peroxiredoxin activities > type-2 peroxiredoxin (PrxII) (3):
Medtr2g022660, Medtr6g087990, Medtr7g103610
